EMBL GEMs Rhodoferax fermentans JCM 7819: Vitamins and Cofactor Biosynthesis
Organism: Rhodoferax fermentans JCM 7819
7 reactions and 5 genes.
The model file names no subsystems; reactions are grouped by the subsystem or pathway that their identifiers have in BiGG, VMH, KEGG or MetaCyc, so a group may be only a fragment of its pathway.

1. Acyl Carrier Protein Synthase, EC 3.6.1.-
   CoA + H2O → 2 H+ + Pantetheine 4'-phosphate + Adenosine 3',5'-bisphosphate  (cytosol)
   Genes: WP_078364023.1

2. Hydroxymethylpyrimidine kinase (CTP)
   4-Amino-5-hydroxymethyl-2-methylpyrimidine + CTP → 4-Amino-2-methyl-5-phosphomethylpyrimidine + CDP + H+  (cytosol)
   Genes: WP_078365736.1

3. Hydroxymethylpyrimidine kinase (UTP)
   4-Amino-5-hydroxymethyl-2-methylpyrimidine + UTP → 4-Amino-2-methyl-5-phosphomethylpyrimidine + H+ + UDP  (cytosol)
   Genes: WP_078365736.1

4. Hydroxymethylpyrimidine kinase (GTP)
   4-Amino-5-hydroxymethyl-2-methylpyrimidine + GTP → 4-Amino-2-methyl-5-phosphomethylpyrimidine + GDP + H+  (cytosol)
   Genes: WP_078365736.1

5. 2C-methyl-D-erythritol 2,4 cyclodiphosphate dehydratase
   2-C-methyl-D-erythritol 2,4-cyclodiphosphate + H+ + Ferredoxin (reduced form 4:2) → 1-hydroxy-2-methyl-2-(E)-butenyl 4-diphosphate + H2O + Ferredoxin (oxidized form 4:2)  (cytosol)
   Genes: WP_078365663.1

6. Phosphopantothenate-cysteine ligase, EC 6.3.2.5
   D-4'-Phosphopantothenate + CTP + L-Cysteine → N-((R)-4-Phosphopantothenoyl)-L-cysteine + CDP + H+ + Phosphate  (cytosol)
   Genes: WP_078363370.1

7. Protoporphyrinogen oxidase (anaerobic, menaquinone)
   3 Menaquinone 8 + Protoporphyrinogen IX → 3 Menaquinol 8 + Protoporphyrin  (cytosol)
   Genes: WP_078365082.1

Genes: WP_078364023.1, WP_078365736.1, WP_078365663.1, WP_078363370.1, WP_078365082.1